One subsystem of AGORA2 Lactobacillus farciminis KCTC 3681 DSM 20184, a genome-scale metabolic model of Lactobacillus farciminis KCTC 3681 DSM 20184, version 2.01: 8 reactions and 6 genes.
Reactions are grouped by the subsystem they have in other AGORA2 strains.

reaction | equation | compartment | EC | gene rule | PMID
acyl-carrier protein synthase | apoprotein + CoA -> acyl carrier protein + H+ + adenosine 3,5-bismonophosphate(4-) | cytoplasm | 2.7.8.7 | FC68_RS01885 | -
2 dehydropantoate 2 reductase | 2-Dehydropantoate + H+ + NADPH <-> NADP+ + (R)-Pantoate | cytoplasm | 1.1.1.169 | FC68_RS02830 | -
Pantothenate Kinase | ATP + (R)-Pantothenate -> D-4-Phosphopantothenate + ADP + H+ | cytoplasm | 2.7.1.33 | FC68_RS08805 | -
Phosphopantothenate-Cysteine Ligase | D-4-Phosphopantothenate + ATP + L-cysteine -> N-((R)-4-Phosphopantothenoyl)-L-cysteine + AMP + H+ + Diphosphate | cytoplasm | 6.3.2.-, 6.3.2.5 | FC68_RS08120 | -
Phosphopantothenoylcysteine Decarboxylase | N-((R)-4-Phosphopantothenoyl)-L-cysteine + H+ -> CO2 + Pantetheine 4-phosphate | cytoplasm | 4.1.1.36 | FC68_RS08120 and FC68_RS08120 | -
Phosphopantetheine Adenylyltransferase (Ec 2.7.7.3) | ATP + H+ + Pantetheine 4-phosphate -> Dephospho-CoA + Diphosphate | cytoplasm | - | FC68_RS03465 | -
Dephospho Coenzyme A Kinase | ATP + Dephospho-CoA -> ADP + CoA + H+ | cytoplasm | 2.7.1.24 | FC68_RS04790 | -
(R)-4-Phosphopantothenate:L-Cysteine Ligase Ec:6.3.2.5 | D-4-Phosphopantothenate + CTP + L-cysteine -> N-((R)-4-Phosphopantothenoyl)-L-cysteine + CMP + H+ + Diphosphate | cytoplasm | 6.3.2.5 | FC68_RS08120 | -

Subsystem: CoA synthesis